Lipopolysaccharide Biosynthesis / Recycling in Pseudoalteromonas piscicida DE2 B
Subsystem of EMBL GEMs Pseudoalteromonas piscicida DE2 B, a genome-scale metabolic model of Pseudoalteromonas piscicida DE2 B. It holds 50 reactions and 35 genes.
The model file names no subsystems; reactions are grouped by the subsystem or pathway that their identifiers have in BiGG, VMH, KEGG or MetaCyc, so a group may be only a fragment of its pathway.

1. KDO(2)-lipid IV A transport via ABC system (periplasm to extracellular)
   ATP [cytosol] + H2O [cytosol] + KDO(2)-lipid IV(A) [periplasm] => ADP [cytosol] + H+ [cytosol] + Phosphate [cytosol] + KDO(2)-lipid IV(A) [extracellular space]
   Genes: lptB and WP_088531502.1 and WP_088531503.1 and WP_088531974.1 and WP_088531975.1

2. 3-deoxy -D-manno-octulosonic -acid 8-phosphate synthase, EC 2.5.1.55
   D-Arabinose 5-phosphate + H2O + Phosphoenolpyruvate => 3-Deoxy-D-manno-octulosonate 8-phosphate + Phosphate  (cytosol)
   Genes: WP_088531409.1

3. 3-deoxy-manno-octulosonate-8-phosphatase, EC 3.1.3.45
   H2O + 3-Deoxy-D-manno-octulosonate 8-phosphate => 3-Deoxy-D-manno-2-octulosonate + Phosphate  (cytosol)
   Genes: WP_088531973.1

4. 3-deoxy-manno-octulosonate cytidylyltransferase, EC 2.7.7.38
   CTP + 3-Deoxy-D-manno-2-octulosonate => CMP-3-deoxy-D-manno-octulosonate + Diphosphate  (cytosol)
   Genes: WP_088530549.1

5. 3-deoxy-D-manno-octulosonic acid transferase, EC 2.4.99.12
   CMP-3-deoxy-D-manno-octulosonate + 2,3,2'3'-Tetrakis(beta-hydroxymyristoyl)-D-glucosaminyl-1,6-beta-D-glucosamine 1,4'-bisphosphate => CMP + H+ + KDO-lipid IV(A)  (cytosol)
   Genes: WP_088529775.1

6. 3-deoxy-D-manno-octulosonic acid transferase, EC 2.4.99.13
   CMP-3-deoxy-D-manno-octulosonate + KDO-lipid IV(A) => CMP + H+ + KDO(2)-lipid IV(A)  (cytosol)
   Genes: WP_088529775.1

7. Endotoxin Synthesis (lauroyl transferase), EC 2.3.1.241
   Dodecanoyl-ACP (n-C12:0ACP) + KDO(2)-lipid IV(A) => Acyl carrier protein + KDO(2)-lipid IV(A) with laurate  (cytosol)
   Genes: WP_088531476.1

8. UDP-N-acetylglucosamine acyltransferase, EC 2.3.1.129
   (R)-3-Hydroxytetradecanoyl-[acyl-carrier protein] + UDP-N-acetyl-D-glucosamine <=> Acyl carrier protein + UDP-3-O-(3-hydroxytetradecanoyl)-N-acetylglucosamine  (cytosol)
   Genes: WP_088530226.1 or (acpP and WP_088530226.1)

9. UDP-3-O-acetylglucosamine deacetylase, EC 3.5.1.108
   H2O + UDP-3-O-(3-hydroxytetradecanoyl)-N-acetylglucosamine => Acetate + UDP-3-O-(3-hydroxytetradecanoyl)-D-glucosamine  (cytosol)
   Genes: lpxC

10. UDP-3-O-(3-hydroxymyristoyl)glucosamine acyltransferase, EC 2.3.1.191
   (R)-3-Hydroxytetradecanoyl-[acyl-carrier protein] + UDP-3-O-(3-hydroxytetradecanoyl)-D-glucosamine => Acyl carrier protein + H+ + UDP-2,3-bis(3-hydroxytetradecanoyl)glucosamine  (cytosol)
   Genes: WP_088530225.1

11. Lipid A disaccaride synthase, EC 2.4.1.182
   2,3-Bis(3-hydroxytetradecanoyl)-beta-D-glucosaminyl 1-phosphate + UDP-2,3-bis(3-hydroxytetradecanoyl)glucosamine => H+ + Lipid A Disaccharide + UDP  (cytosol)
   Genes: WP_088530227.1

12. Tetraacyldisaccharide 4'kinase, EC 2.7.1.130
   ATP + Lipid A Disaccharide => ADP + H+ + 2,3,2'3'-Tetrakis(beta-hydroxymyristoyl)-D-glucosaminyl-1,6-beta-D-glucosamine 1,4'-bisphosphate  (cytosol)
   Genes: WP_088530548.1

13. UDP-sugar hydrolase, EC 3.6.1.54
   H2O + UDP-2,3-bis(3-hydroxytetradecanoyl)glucosamine => 2 H+ + 2,3-Bis(3-hydroxytetradecanoyl)-beta-D-glucosaminyl 1-phosphate + UMP  (cytosol)
   Genes: WP_088530202.1 or WP_088530734.1 or WP_088532508.1

14. Endotoxin Synthesis (myristoyl transferase), EC 2.3.1.243
   KDO(2)-lipid IV(A) with laurate + Myristoyl-ACP (n-C14:0ACP) => Acyl carrier protein + KDO(2)-lipid (A)  (cytosol)

15. Heptosyltransferase I (LPS core synthesis), EC 2.4
   ADP-L-glycero-D-manno-heptose + KDO(2)-lipid (A) => ADP + H+ + Heptosyl-kdo2-lipidA  (cytosol)
   Genes: WP_088532121.1

16. Heptosyltransferase II (LPS core synthesis), EC 2
   ADP-L-glycero-D-manno-heptose + Heptosyl-kdo2-lipidA => ADP + H+ + Heptosyl-heptosyl-kdo2-lipidA  (cytosol)
   Genes: WP_088529779.1

17. Glucosyltransferase (LPS core synthesis) (glucosyl-(1->4Hep1)-heptosyl-(1->3)-heptosyl-(1->5)-kdo2-lipidA)
   Heptosyl-heptosyl-kdo2-lipidA + UDPglucose => H+ + UDP + Glucosyl-heptosyl-heptosyl-kdo2-lipidA  (cytosol)

18. Heptosyltransferase (LPS core synthesis) (heptosyl-(1->3Hep2)-glucosyl-(1->4Hep1)-heptosyl-(1->3)-heptosyl-(1->5)-kdo2-lipidA)
   ADP-L-glycero-D-manno-heptose + Glucosyl-heptosyl-heptosyl-kdo2-lipidA => ADP + H+ + Heptosyl-glucosyl-heptosyl-heptosyl-kdo2-lipidA  (cytosol)

19. Geobacter metallireucens modelified lipid A transport via ABC system (periplasm)
   ATP [cytosol] + H2O [cytosol] + Heptosyl-glucosyl-heptosyl-heptosyl-kdo2-lipidA [cytosol] => ADP [cytosol] + H+ [cytosol] + Phosphate [cytosol] + Heptosyl-glucosyl-heptosyl-heptosyl-kdo2-lipidA [periplasm]
   Genes: WP_088530581.1

20. 4-amino-4-deoxy-L-arabinotransferase (LPS lipid A modification, periplasmic face of membrane))
   Undecaprenyl phosphate-4-amino-4-deoxy-L-arabinose + Heptosyl-glucosyl-heptosyl-heptosyl-kdo2-lipidA => Undecaprenyl phosphate + 4-Amino-4-deoxy-L-arabinose modified core oligosaccharide lipid A (G. metallireducens, variant 1)  (periplasm)

21. G. metallireducens core lipid A transport via ABC system (periplasm to extracellular)
   ATP [cytosol] + H2O [cytosol] + 4-Amino-4-deoxy-L-arabinose modified core oligosaccharide lipid A (G. metallireducens, variant 1) [periplasm] => ADP [cytosol] + H+ [cytosol] + Phosphate [cytosol] + 4-Amino-4-deoxy-L-arabinose modified core oligosaccharide lipid A (G. metallireducens, variant 1) [extracellular space]

22. Undecaprenyl phosphate transport (cytoplasm to periplasm)
   Undecaprenyl phosphate [periplasm] => Undecaprenyl phosphate [cytosol]

23. LPS heptose kinase I (LPS core synthesis)
   ATP + Heptosyl-heptosyl-kdo2-lipidA => ADP + H+ + Phospho-heptosyl-heptosyl-kdo2-lipidA  (cytosol)

24. Heptosyltransferase III (LPS core synthesis)
   ADP-L-glycero-D-manno-heptose + Phospho-heptosyl-heptosyl-kdo2-lipidA => ADP + H+ + Heptosyl-phospho-heptosyl-heptosyl-kdo2-lipidA  (cytosol)

25. LPS heptose kinase II (LPS core synthesis)
   ATP + Heptosyl-phospho-heptosyl-heptosyl-kdo2-lipidA => ADP + H+ + Phospho-heptosyl-phospho-heptosyl-heptosyl-kdo2-lipidA  (cytosol)

26. 3-deoxy-D-manno-octulosonic acid transferase III (LPS core biosynthesis)
   CMP-3-deoxy-D-manno-octulosonate + Phospho-heptosyl-phospho-heptosyl-heptosyl-kdo2-lipidA => CMP + H+ + Kdo-phospho-heptosyl-phospho-heptosyl-heptosyl-kdo2-lipidA  (cytosol)

27. Rhamnosyltransferase I (LPS core biosynthesis)
   DTDP-L-rhamnose + Kdo-phospho-heptosyl-phospho-heptosyl-heptosyl-kdo2-lipidA => DTDP + H+ + Inner core oligosaccharide lipid A (E coli)  (cytosol)

28. Glucosyltransferase I (LPS core synthesis)
   Inner core oligosaccharide lipid A (E coli) + UDPglucose => Glucosyl-inner core oligosaccharide lipid A + H+ + UDP  (cytosol)

29. Galactosyltransferase I (LPS core synthesis)
   Glucosyl-inner core oligosaccharide lipid A + UDPglucose => Galactosyl-glucosyl-inner core oligosaccharide lipid A + H+ + UDP  (cytosol)

30. Glucosyltransferase II (LPS core synthesis)
   Galactosyl-glucosyl-inner core oligosaccharide lipid A + UDPglucose => Glucosyl-galactosyl-glucosyl-inner core oligosaccharide lipid A + H+ + UDP  (cytosol)

31. Glucosyltransferase III (LPS core synthesis)
   Glucosyl-galactosyl-glucosyl-inner core oligosaccharide lipid A + UDPglucose => Glucosyl-glucosyl-galactosyl-glucosyl-inner core oligosaccharide lipid A + H+ + UDP  (cytosol)

32. Heptosyltransferase IV (LPS core synthesis), EC 2.4.1.56
   ADP-L-glycero-D-manno-heptose + Glucosyl-glucosyl-galactosyl-glucosyl-inner core oligosaccharide lipid A => ADP + Core oligosaccharide lipid A + H+  (cytosol)

33. Core oligosaccharide lipid A transport via ABC system (periplasm)
   ATP [cytosol] + Core oligosaccharide lipid A [cytosol] + H2O [cytosol] => ADP [cytosol] + H+ [cytosol] + Phosphate [cytosol] + Core oligosaccharide lipid A [periplasm]
   Genes: WP_088530547.1

34. Core oligosaccharide lipid A transport via ABC system (periplasm to extracellular)
   ATP [cytosol] + H2O [cytosol] + Core oligosaccharide lipid A [periplasm] => ADP [cytosol] + H+ [cytosol] + Phosphate [cytosol] + Core oligosaccharide lipid A [extracellular space]
   Genes: lptB and WP_088531502.1 and WP_088531503.1 and WP_088531974.1 and WP_088531975.1

35. Lipid A transport via ABC system (periplasm)
   ATP [cytosol] + H2O [cytosol] + KDO(2)-lipid (A) [cytosol] => ADP [cytosol] + H+ [cytosol] + Phosphate [cytosol] + KDO(2)-lipid (A) [periplasm]
   Genes: WP_088530547.1 or WP_088530581.1

36. Lipid A transport via ABC system (periplasm to extracellular)
   ATP [cytosol] + H2O [cytosol] + KDO(2)-lipid (A) [periplasm] => ADP [cytosol] + H+ [cytosol] + Phosphate [cytosol] + KDO(2)-lipid (A) [extracellular space]
   Genes: lptB and WP_088531502.1 and WP_088531503.1 and WP_088531974.1 and WP_088531975.1

37. Phosphoethanolamine transferase (c-C16:1)
   KDO(2)-lipid (A) + Phosphatidylethanolamine (dihexadec-9enoyl, n-C16:1) => 1,2-Diacyl-sn-glycerol (dihexadec-9-enoyl, n-C16:1) + Phosphoethanolamine KDO(2)-lipid (A)  (periplasm)
   Genes: WP_088530385.1

38. Phosphoethanolamine lipid A transport via ABC system (periplasm to extracellular)
   ATP [cytosol] + H2O [cytosol] + Phosphoethanolamine KDO(2)-lipid (A) [periplasm] => ADP [cytosol] + H+ [cytosol] + Phosphate [cytosol] + Phosphoethanolamine KDO(2)-lipid (A) [extracellular space]
   Genes: lptB and WP_088531502.1 and WP_088531503.1 and WP_088531974.1 and WP_088531975.1

39. Endotoxin Synthesis (palmitoleoyl ACP)
   Cis-hexadec-9-enoyl-[acyl-carrier protein] (n-C16:1) + KDO(2)-lipid IV(A) => Acyl carrier protein + KDO(2)-lipid IV(A) with palmitoleoyl  (cytosol)
   Genes: WP_088531476.1

40. Endotoxin Synthesis (myristoyl transferase)
   KDO(2)-lipid IV(A) with palmitoleoyl + Myristoyl-ACP (n-C14:0ACP) => Acyl carrier protein + Cold adapted KDO(2)-lipid (A)  (cytosol)

41. Lipid (cold) A transport via ABC system (periplasm)
   ATP [cytosol] + H2O [cytosol] + Cold adapted KDO(2)-lipid (A) [cytosol] => ADP [cytosol] + H+ [cytosol] + Phosphate [cytosol] + Cold adapted KDO(2)-lipid (A) [periplasm]
   Genes: WP_088530547.1

42. Cold lipid A transport via ABC system (periplasm to extracellular)
   ATP [cytosol] + H2O [cytosol] + Cold adapted KDO(2)-lipid (A) [periplasm] => ADP [cytosol] + H+ [cytosol] + Phosphate [cytosol] + Cold adapted KDO(2)-lipid (A) [extracellular space]
   Genes: lptB and WP_088531502.1 and WP_088531503.1 and WP_088531974.1 and WP_088531975.1

43. Sedoheptulose 7-phosphate isomerase, EC 5.3.1.28
   Sedoheptulose 7-phosphate => D-Glycero-D-manno-heptose 7-phosphate  (cytosol)
   Genes: PPIS_RS13000 or WP_039491395.1 or WP_088532780.1

44. D-glycero-D-manno-heptose 7-phosphate kinase
   ATP + D-Glycero-D-manno-heptose 7-phosphate => ADP + D-Glycero-D-manno-heptose 1,7-bisphosphate + H+  (cytosol)
   Genes: PPIS_RS09890 or WP_088529777.1 or WP_088531052.1

45. D-glycero-D-manno-heptose 1,7-bisphosphate phosphatase
   D-Glycero-D-manno-heptose 1,7-bisphosphate + H2O => D-Glycero-D-manno-heptose 1-phosphate + Phosphate  (cytosol)
   Genes: WP_088529780.1

46. D-glycero-D-manno-hepose 1-phosphate adenyltransferase, EC 2.7.7.70
   ATP + D-Glycero-D-manno-heptose 1-phosphate + H+ => ADP-D-glycero-D-manno-heptose + Diphosphate  (cytosol)
   Genes: PPIS_RS09890 or WP_088529777.1 or WP_088531052.1

47. ADP-D-glycero-D-manno-heptose epimerase, EC 5.1.3.20
   ADP-D-glycero-D-manno-heptose => ADP-L-glycero-D-manno-heptose  (cytosol)
   Genes: PPIS_RS02280

48. UDP-glucuronate C-4'' decarboxylase, EC 1.1.1.305
   Nicotinamide adenine dinucleotide + UDP-D-glucuronate => CO2 + Nicotinamide adenine dinucleotide - reduced + UDP-4-keto-pyranose  (cytosol)
   Genes: WP_088531584.1

49. UDP-4''-ketopentose:UDP-4-amino-4-deoxy-L-arabinose aminotransferase, EC 2.6.1.87
   L-Glutamate + UDP-4-keto-pyranose <=> 2-Oxoglutarate + Uridine 5''-diphospho-{beta}-4-deoxy-4-amino-L-arabinose  (cytosol)
   Genes: WP_088531029.1 or WP_088531575.1

50. Transport (cytoplasm to periplasm)
   Undecaprenyl phosphate-4-amino-4-deoxy-L-arabinose [cytosol] => Undecaprenyl phosphate-4-amino-4-deoxy-L-arabinose [periplasm]